Organism: Nitratireductor basaltis. Proteins placed by automatic annotation (unreviewed entries).

Sub-pathway: pyridoxine 5'-phosphate from D-erythrose 4-phosphate
Step 4 of 5: 4-hydroxythreonine-4-phosphate dehydrogenase (EC 1.1.1.262). Genes: pdxA_1 (EL18_01573, A0A084UC50)
  4-(phosphooxy)-L-threonine + NAD(+) = 3-amino-2-oxopropyl phosphate + CO2 + NADH [RHEA:32275]
Step 5 of 5: pyridoxine 5'-phosphate synthase (EC 2.6.99.2). Genes: pdxJ (EL18_00766, A0A084U9W2)
  3-amino-2-oxopropyl phosphate + 1-deoxy-D-xylulose 5-phosphate = pyridoxine 5'-phosphate + phosphate + 2 H2O + H(+) [RHEA:15265]

Pathway: pyridoxine 5'-phosphate biosynthesis (cofactor biosynthesis) in Nitratireductor basaltis.
